# Exopolysaccharide biosynthesis - Lacinutrix venerupis
KEGG pathway lvn00543
Organism: Lacinutrix venerupis (Prokaryotes > Bacteria > Bacteroidota > Lacinutrix)
Projected from a reference pathway through KEGG orthologs, so not all of it need apply to this organism.
Class: Metabolism > Glycan biosynthesis and metabolism

Extracellular polysaccharides or exopolysaccharides (EPS) are diverse macromolecules synthesized by microorganisms and secreted into the surrounding environment. Major parts of biofilms for bacterial communities are formed by exopolysaccharides, such as colonic acid, alginate, Psl polysaccharide, poly-N-acetyl-glucosamine and vibrio polysaccharide. Other examples of EPSs include amylovoran and stewartan in plant-pathogenic bacteria, as well as industrially used xanthan.

## Genes
BWR22_10565: hypothetical protein [K12582; EC 2.4.1.325]
BWR22_14075: membrane-bound O-acyltransferase family protein [K19294]
BWR22_10500: membrane-bound O-acyltransferase family protein [K19294]
BWR22_02920: glycosyltransferase [K11936; EC 2.4.1.-]
BWR22_12515: serine acetyltransferase [K00640; EC 2.3.1.30]
